Nucleotide excision repair - Acidilobus saccharovorans
KEGG pathway asc03420
Organism: Acidilobus saccharovorans (Prokaryotes > Archaea > Thermoproteota > Acidilobus)
Genes are placed on KEGG's reference pathway by orthology. The organism may not use every step.
Only part of this genome's gene assignments is listed here.
Class: Genetic Information Processing > Replication and repair

[Genes]
- ASAC_1185: ATP-dependent DNA ligase [K10747; EC 6.5.1.1, 6.5.1.6, 6.5.1.7]
- ASAC_0386: DNA excision repair protein ERCC-4 [K10848; EC 3.1.-.-]
